Organism: Triticum aestivum
Source: MapMan bin assignment (PLAZA 5.0)

Genes assigned to this bin (3):
- LOC123156514 (uncharacterized LOC123156514)
- LOC123148384 (uncharacterized LOC123148384)
- LOC123164510 (uncharacterized LOC123164510)

MapMan bin: Protein modification > phosphorylation > protein serine/threonine phosphatase superfamily > PPM/PP2C Mn/Mg-dependent phosphatase families > clade J phosphatase
Identifier: 18.4.25.2.10
Parent bin: Protein modification > phosphorylation > protein serine/threonine phosphatase superfamily > PPM/PP2C Mn/Mg-dependent phosphatase families
